Organism: Eucalyptus grandis
Source: MapMan bin assignment (PLAZA 5.0)

Genes assigned to this bin (2):
- LOC104426833 (basic leucine zipper and W2 domain-containing protein 2)
- LOC104456942 (basic leucine zipper and W2 domain-containing protein 2)

MapMan bin: Protein biosynthesis > translation initiation > Pre-Initiation Complex (PIC) module > eIF2 Met-tRNA binding factor activity > eIF2-regulatory factor (eIF5C)
Identifier: 17.4.1.2.4
Parent bin: Protein biosynthesis > translation initiation > Pre-Initiation Complex (PIC) module > eIF2 Met-tRNA binding factor activity
